L-histidine biosynthesis in Algoriella xinjiangensis

Class: Amino-acid biosynthesis. Proteins placed by automatic annotation (unreviewed entries).

Sub-pathway: L-histidine from 5-phospho-alpha-D-ribose 1-diphosphate
Step 1 of 9: ATP phosphoribosyltransferase (EC 2.4.2.17). Genes: hisG (SAMN05421738_103155, A0A1I4UAE2)
  1-(5-phospho-beta-D-ribosyl)-ATP + diphosphate = 5-phospho-alpha-D-ribose 1-diphosphate + ATP [RHEA:18473]
Step 2 of 9: phosphoribosyl-ATP diphosphatase (EC 3.6.1.31). Genes: SAMN05421738_112127 (A0A1I4Z632)
  1-(5-phospho-beta-D-ribosyl)-ATP + H2O = 1-(5-phospho-beta-D-ribosyl)-5'-AMP + diphosphate + H(+) [RHEA:22828]
Step 3 of 9: phosphoribosyl-AMP cyclohydrolase (EC 3.5.4.19); phosphoribosyl-ATP diphosphatase (EC 3.6.1.31). Genes: hisI (SAMN05421738_103146, A0A1I4UA58)
  1-(5-phospho-beta-D-ribosyl)-5'-AMP + H2O = 1-(5-phospho-beta-D-ribosyl)-5-[(5-phospho-beta-D-ribosylamino)methylideneamino]imidazole-4-carboxamide [RHEA:20049]
  1-(5-phospho-beta-D-ribosyl)-ATP + H2O = 1-(5-phospho-beta-D-ribosyl)-5'-AMP + diphosphate + H(+) [RHEA:22828]
Step 4 of 9: 1-(5-phosphoribosyl)-5-[(5-phosphoribosylamino)methylideneamino]imidazole-4-carboxamide isomerase (EC 5.3.1.16). Genes: hisA (SAMN05421738_103148, A0A1I4U9V5)
  1-(5-phospho-beta-D-ribosyl)-5-[(5-phospho-beta-D-ribosylamino)methylideneamino]imidazole-4-carboxamide = 5-[(5-phospho-1-deoxy-D-ribulos-1-ylimino)methylamino]-1-(5-phospho-beta-D-ribosyl)imidazole-4-carboxamide [RHEA:15469]
Step 5 of 9: imidazole glycerol-phosphate synthase (EC 4.3.2.10). Genes: hisF (SAMN05421738_103147, A0A1I4U9R7)
  5-[(5-phospho-1-deoxy-D-ribulos-1-ylimino)methylamino]-1-(5-phospho-beta-D-ribosyl)imidazole-4-carboxamide + L-glutamine = D-erythro-1-(imidazol-4-yl)glycerol 3-phosphate + 5-amino-1-(5-phospho-beta-D-ribosyl)imidazole-4-carboxamide + L-glutamate + H(+) [RHEA:24793]
Step 5 of 9: imidazole glycerol-phosphate synthase (EC 4.3.2.10); glutaminase (EC 3.5.1.2). Genes: hisH (SAMN05421738_103150, A0A1I4U9Z2)
  5-[(5-phospho-1-deoxy-D-ribulos-1-ylimino)methylamino]-1-(5-phospho-beta-D-ribosyl)imidazole-4-carboxamide + L-glutamine = D-erythro-1-(imidazol-4-yl)glycerol 3-phosphate + 5-amino-1-(5-phospho-beta-D-ribosyl)imidazole-4-carboxamide + L-glutamate + H(+) [RHEA:24793]
  L-glutamine + H2O = L-glutamate + NH4(+) [RHEA:15889]
Step 6 of 9: imidazoleglycerol-phosphate dehydratase (EC 4.2.1.19); histidinol-phosphatase (EC 3.1.3.15). Genes: hisB (SAMN05421738_103151, A0A1I4UAR9)
  D-erythro-1-(imidazol-4-yl)glycerol 3-phosphate = 3-(imidazol-4-yl)-2-oxopropyl phosphate + H2O [RHEA:11040]
  L-histidinol phosphate + H2O = L-histidinol + phosphate [RHEA:14465]
Step 7 of 9: histidinol-phosphate transaminase (EC 2.6.1.9). Genes: hisC (SAMN05421738_103153, A0A1I4UAW8)
  L-histidinol phosphate + 2-oxoglutarate = 3-(imidazol-4-yl)-2-oxopropyl phosphate + L-glutamate [RHEA:23744]
Step 9 of 9: histidinol dehydrogenase (EC 1.1.1.23). Genes: hisD (SAMN05421738_103154, A0A1I4UAA2)
  L-histidinol + 2 NAD(+) + H2O = L-histidine + 2 NADH + 3 H(+) [RHEA:20641]
